Spermidine biosynthesis in Micromonospora rifamycinica

Class: Amine and polyamine biosynthesis. Proteins placed by automatic annotation (unreviewed entries).

Sub-pathway: spermidine from putrescine
Step 1 of 1: spermidine synthase (EC 2.5.1.16). Genes: speE (GA0070623_3585, A0A120F8B6)
  S-adenosyl 3-(methylsulfanyl)propylamine + putrescine = S-methyl-5'-thioadenosine + spermidine + H(+) [RHEA:12721]
